Pathway: Amino sugar and nucleotide sugar metabolism - Enterobacter bugandensis
KEGG pathway ebg00520
Organism: Enterobacter bugandensis (Prokaryotes > Bacteria > Enterobacteria > Enterobacter)
Derived from the reference map by orthology, which does not show that the pathway is active here.
Class: Metabolism > Glycan biosynthesis and metabolism

UDP-MurNAc biosynthesis, Fru-6P => UDP-MurNAc (module M00995, complete in this genome):
1) D-Fructose 6-phosphate => D-Glucosamine 6-phosphate. L-Glutamine + D-Fructose 6-phosphate <=> L-Glutamate + D-Glucosamine 6-phosphate (R00768, EC 2.6.1.16). Catalysed by glutamine---fructose-6-phosphate transaminase (isomerizing): glmS (FAI37_06760).
2) D-Glucosamine 6-phosphate <=> alpha-D-Glucosamine 1-phosphate. alpha-D-Glucosamine 1-phosphate <=> D-Glucosamine 6-phosphate (R02060, EC 5.4.2.10). Catalysed by phosphoglucosamine mutase: glmM (FAI37_09420).
3) alpha-D-Glucosamine 1-phosphate => N-Acetyl-alpha-D-glucosamine 1-phosphate. Acetyl-CoA + alpha-D-Glucosamine 1-phosphate <=> CoA + N-Acetyl-alpha-D-glucosamine 1-phosphate (R05332, EC 2.3.1.157). Catalysed by bifunctional UDP-N-acetylglucosamine pyrophosphorylase / glucosamine-1-phosphate N-acetyltransferase: glmU (FAI37_06765).
4) N-Acetyl-alpha-D-glucosamine 1-phosphate => UDP-N-acetyl-alpha-D-glucosamine. UTP + N-Acetyl-alpha-D-glucosamine 1-phosphate <=> Diphosphate + UDP-N-acetyl-alpha-D-glucosamine (R00416, EC 2.7.7.23). Catalysed by bifunctional UDP-N-acetylglucosamine pyrophosphorylase / glucosamine-1-phosphate N-acetyltransferase: glmU.
5) UDP-N-acetyl-alpha-D-glucosamine => UDP-N-acetyl-3-(1-carboxyvinyl)-D-glucosamine. Phosphoenolpyruvate + UDP-N-acetyl-alpha-D-glucosamine <=> UDP-N-acetyl-3-(1-carboxyvinyl)-D-glucosamine + Orthophosphate (R00660, EC 2.5.1.7). Catalysed by UDP-N-acetylglucosamine 1-carboxyvinyltransferase: murA (FAI37_09340).
6) UDP-N-acetyl-3-(1-carboxyvinyl)-D-glucosamine => UDP-N-acetylmuramate. UDP-N-acetylmuramate + NAD+ <=> UDP-N-acetyl-3-(1-carboxyvinyl)-D-glucosamine + NADH + H+ (R03191, EC 1.3.1.98). Catalysed by UDP-N-acetylmuramate dehydrogenase: murB (FAI37_07895). Alternatively: UDP-N-acetylmuramate + NADP+ <=> UDP-N-acetyl-3-(1-carboxyvinyl)-D-glucosamine + NADPH + H+ (R03192, EC 1.3.1.98). Catalysed by UDP-N-acetylmuramate dehydrogenase: murB.

UDP-Glc biosynthesis, Glc => UDP-Glc (module M00549, complete in this genome):
1) alpha-D-Glucose => alpha-D-Glucose 6-phosphate. ATP + alpha-D-Glucose <=> ADP + alpha-D-Glucose 6-phosphate (R01786, EC 2.7.1.2). Catalysed by glucokinase: FAI37_13145.
2) alpha-D-Glucose 6-phosphate <=> D-Glucose 1-phosphate. D-Glucose 1-phosphate <=> alpha-D-Glucose 6-phosphate (R00959, EC 5.4.2.2). Catalysed by phosphoglucomutase: FAI37_00270.
3) D-Glucose 1-phosphate <=> UDP-glucose. UTP + D-Glucose 1-phosphate <=> Diphosphate + UDP-glucose (R00289, EC 2.7.7.9). Catalysed by UTP--glucose-1-phosphate uridylyltransferase: galF (FAI37_14520), galU (FAI37_16480).

GDP-Man biosynthesis, Fru-6P => GDP-Man (module M01000, complete in this genome):
1) D-Fructose 6-phosphate <=> D-Mannose 6-phosphate. D-Mannose 6-phosphate <=> D-Fructose 6-phosphate (R00772, EC 5.3.1.8). Catalysed by mannose-6-phosphate isomerase: manA (FAI37_19485).
2) D-Mannose 6-phosphate <=> D-Mannose 1-phosphate (R01818, EC 5.4.2.8). Catalysed by phosphomannomutase: cpsG (FAI37_14490).
3) D-Mannose 1-phosphate <=> GDP-mannose. GTP + D-Mannose 1-phosphate <=> Diphosphate + GDP-mannose (R00885, EC 2.7.7.13). Catalysed by mannose-1-phosphate guanylyltransferase: cpsB (FAI37_14485).

UDP-Gal biosynthesis, Gal => UDP-Gal (module M00554, complete in this genome):
1) alpha-D-Galactose => alpha-D-Galactose 1-phosphate. ATP + alpha-D-Galactose <=> ADP + alpha-D-Galactose 1-phosphate (R01092, EC 2.7.1.6). Catalysed by galactokinase: galK (FAI37_00005).
2) alpha-D-Galactose 1-phosphate <=> UDP-alpha-D-galactose. UDP-glucose + alpha-D-Galactose 1-phosphate <=> D-Glucose 1-phosphate + UDP-alpha-D-galactose (R00955, EC 2.7.7.12). Catalysed by UDPglucose--hexose-1-phosphate uridylyltransferase: galT (FAI37_22940).

UDP-GlcA/GalA biosynthesis, UDP-Glc => UDP-GlcA => UDP-GalA (module M00999, complete in this genome):
1) UDP-glucose => UDP-glucuronate. UDP-glucose + H2O + 2 NAD+ <=> UDP-glucuronate + 2 NADH + 2 H+ (R00286, EC 1.1.1.22). Catalysed by UDPglucose 6-dehydrogenase: FAI37_14595.
2) UDP-glucuronate <=> UDP-D-galacturonate (R01385, EC 5.1.3.6). Catalysed by UDP-glucuronate 4-epimerase: FAI37_14600.

Further reactions:
- 1,6-Anhydro-N-acetyl-beta-muramate => N-Acetylmuramic acid 6-phosphate. ATP + 1,6-Anhydro-N-acetyl-beta-muramate + H2O <=> ADP + N-Acetylmuramic acid 6-phosphate (R12755, EC 2.7.1.170). Catalysed by anhydro-N-acetylmuramic acid kinase: anmK (FAI37_19615).
- N-Acetyl-D-glucosamine => N-Acetyl-D-glucosamine 6-phosphate. ATP + N-Acetyl-D-glucosamine <=> ADP + N-Acetyl-D-glucosamine 6-phosphate (R01201, EC 2.7.1.59). Catalysed by N-acetylglucosamine kinase: nagK (FAI37_20880).
- UDP-glucose <=> UDP-alpha-D-galactose (R00291, EC 5.1.3.2). Catalysed by UDP-glucose 4-epimerase: galE (FAI37_22935).
- D-Glucosamine 6-phosphate => D-Fructose 6-phosphate. D-Glucosamine 6-phosphate + H2O <=> D-Fructose 6-phosphate + Ammonia (R00765, EC 3.5.99.6). Catalysed by glucosamine-6-phosphate deaminase: nagB (FAI37_00320).
- UDP-N-acetyl-alpha-D-glucosamine <=> UDP-N-acetyl-D-mannosamine (R00420, EC 5.1.3.14). Catalysed by UDP-N-acetylglucosamine 2-epimerase (non-hydrolysing): FAI37_07570.
- Chitin => N-Acetyl-D-glucosamine. Chitin + H2O <=> N-Acetyl-D-glucosamine + Chitin (R01206, EC 3.2.1.14). Catalysed by chitinase: FAI37_02265, FAI37_20420, FAI37_22180.
- N-Acetyl-D-mannosamine 6-phosphate <=> N-Acetyl-D-glucosamine 6-phosphate. N-Acetyl-D-glucosamine 6-phosphate <=> N-Acetyl-D-mannosamine 6-phosphate (R02087, EC 5.1.3.9). Catalysed by N-acylglucosamine-6-phosphate 2-epimerase: FAI37_11300.
- N-Acetyl-D-glucosamine 6-phosphate => D-Glucosamine 6-phosphate. N-Acetyl-D-glucosamine 6-phosphate + H2O <=> D-Glucosamine 6-phosphate + Acetate (R02059, EC 3.5.1.25). Catalysed by N-acetylglucosamine-6-phosphate deacetylase: nagA (FAI37_00325).
- N-Acetyl-D-glucosamine => N-Acetyl-D-glucosamine 6-phosphate. Protein N(pi)-phospho-L-histidine + N-Acetyl-D-glucosamine <=> Protein histidine + N-Acetyl-D-glucosamine 6-phosphate (R05199, EC 2.7.1.193). Catalysed by sugar PTS system EIIA component: FAI37_13000; N-acetylglucosamine PTS system EIICBA or EIICB component: nagE (FAI37_00315).
- Chitin => Chitobiose. Chitin + H2O <=> Chitobiose + Chitin (R02334, EC 3.2.1.14). Catalysed by chitinase: FAI37_02265, FAI37_20420, FAI37_22180.
- Chitobiose => N-Acetyl-D-glucosamine. Chitobiose + H2O <=> 2 N-Acetyl-D-glucosamine (R00022, EC 3.2.1.52). Catalysed by beta-N-acetylhexosaminidase: nagZ (FAI37_20940); hexosaminidase: FAI37_04105.
- N-Acetylmuramic acid 6-phosphate <=> N-Acetyl-D-glucosamine 6-phosphate. (R)-Lactate + N-Acetyl-D-glucosamine 6-phosphate <=> N-Acetylmuramic acid 6-phosphate + H2O (R08555, EC 4.2.1.126). Catalysed by N-acetylmuramic acid 6-phosphate etherase: murQ (FAI37_12405), FAI37_14975.
- N-Acetylmuramate => N-Acetylmuramic acid 6-phosphate. N-Acetylmuramate + Protein N(pi)-phospho-L-histidine <=> N-Acetylmuramic acid 6-phosphate + Protein histidine (R08559, EC 2.7.1.192). Catalysed by sugar PTS system EIIA component: FAI37_13000.
- alpha-D-Glucose 6-phosphate <=> beta-D-Fructose 6-phosphate (R02740, EC 5.3.1.9). Catalysed by glucose-6-phosphate isomerase: FAI37_05350.
- alpha-D-Glucose 6-phosphate <=> D-Fructose 6-phosphate (R13199, EC 5.3.1.9). Catalysed by glucose-6-phosphate isomerase: FAI37_05350.
- D-Glucose 1-phosphate <=> ADP-glucose. ATP + D-Glucose 1-phosphate <=> Diphosphate + ADP-glucose (R00948, EC 2.7.7.27). Catalysed by glucose-1-phosphate adenylyltransferase: glgC (FAI37_08295).
- D-Glucose 1-phosphate => dTDP-glucose. dTTP + D-Glucose 1-phosphate <=> Diphosphate + dTDP-glucose (R02328, EC 2.7.7.24). Catalysed by glucose-1-phosphate thymidylyltransferase: rfbA (FAI37_14555).
- 1,4-beta-D-Xylan => D-Xylose. D-Xylose + 1,4-beta-D-Xylan <=> 1,4-beta-D-Xylan + H2O (R01433, EC 3.2.1.37). Catalysed by xylan 1,4-beta-xylosidase: FAI37_04025.
- D-Mannose => D-Mannose 6-phosphate. Protein N(pi)-phospho-L-histidine + D-Mannose <=> Protein histidine + D-Mannose 6-phosphate (R02630, EC 2.7.1.191). Catalysed by mannose PTS system EIIAB component: manX (FAI37_15865); mannose PTS system EIIC component: FAI37_15860; mannose PTS system EIID component: FAI37_15855.
- D-Fructose => D-Fructose 6-phosphate. ATP + D-Fructose <=> ADP + D-Fructose 6-phosphate (R00760, EC 2.7.1.4). Catalysed by fructokinase: FAI37_01780, FAI37_17875.
- D-Glucose => alpha-D-Glucose 6-phosphate. Protein N(pi)-phospho-L-histidine + D-Glucose <=> Protein histidine + alpha-D-Glucose 6-phosphate (R02738, EC 2.7.1.199). Catalysed by sugar PTS system EIIA component: FAI37_13000; glucose PTS system EIICB or EIICBA component: ptsG (FAI37_20970); maltose/glucose PTS system EIICB component: FAI37_11295, FAI37_12565, malX (FAI37_19515); glucose PTS system EIICBA or EIICB component: FAI37_01140.
- N-Acetyl-D-galactosamine => N-Acetyl-D-galactosamine 6-phosphate. N-Acetyl-D-galactosamine + Protein N(pi)-phospho-L-histidine <=> N-Acetyl-D-galactosamine 6-phosphate + Protein histidine (R08366, EC 2.7.1.-). Catalysed by N-acetylgalactosamine PTS system EIIA component: FAI37_09595; N-acetylgalactosamine PTS system EIIB component: agaV (FAI37_09610); N-acetylgalactosamine PTS system EIIC component: FAI37_09605; N-acetylgalactosamine PTS system EIID component: FAI37_09600.
- D-Galactosamine => D-Galactosamine 6-phosphate. D-Galactosamine + Protein N(pi)-phospho-L-histidine <=> D-Galactosamine 6-phosphate + Protein histidine (R08367, EC 2.7.1.-). Catalysed by N-acetylgalactosamine PTS system EIIA component: FAI37_09595.

Modules complete in this genome:
- UDP-Glc biosynthesis, Glc => UDP-Glc (M00549)
- UDP-Gal biosynthesis, Gal => UDP-Gal (M00554)
- UDP-GlcNAc biosynthesis, prokaryotes, Fru-6P => UDP-GlcNAc (M00909)
- UDP-MurNAc biosynthesis, Fru-6P => UDP-MurNAc (M00995)
- UDP-GlcA/GalA biosynthesis, UDP-Glc => UDP-GlcA => UDP-GalA (M00999)
- GDP-Man biosynthesis, Fru-6P => GDP-Man (M01000)
